Butanoate metabolism in Atopostipes suicloacalis DSM 15692
Subsystem of EMBL GEMs Atopostipes suicloacalis DSM 15692, a genome-scale metabolic model of Atopostipes suicloacalis DSM 15692. It holds 5 reactions and 3 genes.
The model file names no subsystems; reactions are grouped by the subsystem or pathway that their identifiers have in BiGG, VMH, KEGG or MetaCyc, so a group may be only a fragment of its pathway.

1. Acetoin dehydrogenase (ACTD), EC 1.1.1.303
   Nicotinamide adenine dinucleotide + R Acetoin -> H+ + Nicotinamide adenine dinucleotide - reduced + Diacetyl  (cytosol)
   Genes: WP_073295855.1

2. Acetoin dehydrogenase (ACTDa)
   Nicotinamide adenine dinucleotide phosphate + R Acetoin -> H+ + Nicotinamide adenine dinucleotide phosphate - reduced + Diacetyl  (cytosol)
   Genes: WP_073295855.1

3. Butyrate kinase (BUTKr), EC 2.7.2.7
   ATP + Butyrate (n-C4:0) -> ADP + Butanoyl phosphate  (cytosol)

4. Phosphate butyryltransferase (PBUTT), EC 2.3.1.19
   Butanoyl-CoA + Phosphate <-> Coenzyme A + Butanoyl phosphate  (cytosol)
   Genes: WP_073296734.1

5. HCO3 equilibration reaction (HCO3E), EC 4.2.1.1
   CO2 + H2O <-> H+ + Bicarbonate  (cytosol)
   Genes: WP_073296940.1 (can also be spontaneous)